Pathway: Lysine biosynthesis - Haloferax volcanii SVX82
KEGG pathway hln00300
Organism: Haloferax volcanii SVX82 (Prokaryotes > Archaea > Methanobacteriota > Haloferax)
Derived from the reference map by orthology, which does not show that the pathway is active here.
Class: Metabolism > Amino acid metabolism

## Lysine biosynthesis, succinyl-DAP pathway, aspartate => lysine (module M00016, partly present)
1) L-Aspartate => 4-Phospho-L-aspartate. ATP + L-Aspartate <=> ADP + 4-Phospho-L-aspartate (R00480, EC 2.7.2.4). Catalysed by aspartate kinase: lysc (SVXHx_0007).
2) 4-Phospho-L-aspartate => L-Aspartate 4-semialdehyde. L-Aspartate 4-semialdehyde + Orthophosphate + NADP+ <=> 4-Phospho-L-aspartate + NADPH + H+ (R02291, EC 1.2.1.11). Catalysed by aspartate-semialdehyde dehydrogenase: asd (SVXHx_2115).
3) L-Aspartate 4-semialdehyde => (2S,4S)-4-Hydroxy-2,3,4,5-tetrahydrodipicolinate. L-Aspartate 4-semialdehyde + Pyruvate <=> (2S,4S)-4-Hydroxy-2,3,4,5-tetrahydrodipicolinate + H2O (R10147, EC 4.3.3.7). Catalysed by 4-hydroxy-tetrahydrodipicolinate synthase: dapa (SVXHx_1055), dapa (SVXHx_3375).
4) (2S,4S)-4-Hydroxy-2,3,4,5-tetrahydrodipicolinate => 2,3,4,5-Tetrahydrodipicolinate. 2,3,4,5-Tetrahydrodipicolinate + NAD+ + H2O <=> (2S,4S)-4-Hydroxy-2,3,4,5-tetrahydrodipicolinate + NADH + H+ (R04198, EC 1.17.1.8). Catalysed by 4-hydroxy-tetrahydrodipicolinate reductase: dapb (SVXHx_1054). Alternatively: 2,3,4,5-Tetrahydrodipicolinate + NADP+ + H2O <=> (2S,4S)-4-Hydroxy-2,3,4,5-tetrahydrodipicolinate + NADPH + H+ (R04199, EC 1.17.1.8). Catalysed by 4-hydroxy-tetrahydrodipicolinate reductase: dapb.
5) 2,3,4,5-Tetrahydrodipicolinate => N-Succinyl-2-L-amino-6-oxoheptanedioate. Succinyl-CoA + 2,3,4,5-Tetrahydrodipicolinate + H2O <=> CoA + N-Succinyl-2-L-amino-6-oxoheptanedioate (R04365, EC 2.3.1.117). Catalysed by 2,3,4,5-tetrahydropyridine-2,6-dicarboxylate N-succinyltransferase: dapd (SVXHx_1053).
6) N-Succinyl-2-L-amino-6-oxoheptanedioate <=> N-Succinyl-LL-2,6-diaminoheptanedioate. Reaction R04475. No gene is listed for this step.
7) N-Succinyl-LL-2,6-diaminoheptanedioate => LL-2,6-Diaminoheptanedioate. N-Succinyl-LL-2,6-diaminoheptanedioate + H2O <=> Succinate + LL-2,6-Diaminoheptanedioate (R02734, EC 3.5.1.18). Catalysed by succinyl-diaminopimelate desuccinylase: arge3 (SVXHx_1050), dape (SVXHx_3470), dape (SVXHx_4003).
8) LL-2,6-Diaminoheptanedioate <=> meso-2,6-Diaminoheptanedioate (R02735, EC 5.1.1.7). Catalysed by diaminopimelate epimerase: dapf (SVXHx_1051).
9) meso-2,6-Diaminoheptanedioate => L-Lysine. meso-2,6-Diaminoheptanedioate <=> L-Lysine + CO2 (R00451, EC 4.1.1.20). Catalysed by diaminopimelate decarboxylase: lysa (SVXHx_1052).

## Lysine biosynthesis, mediated by LysW, 2-aminoadipate => lysine (module M00031, partly present)
1) L-2-Aminoadipate => LysW-gamma-L-alpha-aminoadipate. Reaction R09775. No gene is listed for this step.
2) LysW-gamma-L-alpha-aminoadipate => LysW-gamma-L-alpha-aminoadipyl 6-phosphate. LysW-gamma-L-alpha-aminoadipate + ATP <=> LysW-gamma-L-alpha-aminoadipyl 6-phosphate + ADP (R09776, EC 2.7.2.17). Catalysed by [amino group carrier protein]-L-2-aminoadipate/L-glutamate 6-kinase: argb (SVXHx_0042).
3) LysW-gamma-L-alpha-aminoadipyl 6-phosphate => LysW-gamma-L-alpha-aminoadipate 6-semialdehyde. LysW-gamma-L-alpha-aminoadipyl 6-phosphate + NADPH + H+ <=> LysW-gamma-L-alpha-aminoadipate 6-semialdehyde + NADP+ + Orthophosphate (R09777, EC 1.2.1.103). Catalysed by [amino group carrier protein]-6-phospho-L-2-aminoadipate/5-phospho-L-glutamate reductase: argc (SVXHx_0043).
4) LysW-gamma-L-alpha-aminoadipate 6-semialdehyde => LysW-gamma-L-lysine. LysW-gamma-L-alpha-aminoadipate 6-semialdehyde + L-Glutamate <=> LysW-gamma-L-lysine + 2-Oxoglutarate (R09778, EC 2.6.1.118). Catalysed by [amino-group carrier protein]-gamma-(L-lysyl/L-ornithyl)-L-glutamate aminotransferase: argd (SVXHx_0041).
5) LysW-gamma-L-lysine => L-Lysine. LysW-gamma-L-lysine + H2O <=> L-Lysine + alpha-Aminoadipate carrier protein LysW (R09779, EC 3.5.1.130). Catalysed by [amino group carrier protein]-lysine/ornithine hydrolase: arge (SVXHx_0040).

## Further reactions
L-Homoserine <=> L-Aspartate 4-semialdehyde. L-Homoserine + NAD+ <=> L-Aspartate 4-semialdehyde + NADH + H+ (R01773, EC 1.1.1.3). Catalysed by homoserine dehydrogenase: hom (SVXHx_0339), hom2 (SVXHx_0553).
L-Homoserine <=> L-Aspartate 4-semialdehyde. L-Homoserine + NADP+ <=> L-Aspartate 4-semialdehyde + NADPH + H+ (R01775, EC 1.1.1.3). Catalysed by homoserine dehydrogenase: hom, hom2.

## Other genes on the map
lysw (SVXHx_0045): Lysine biosynthesis protein LysW [K05826]
